Organism: Selaginella moellendorffii
Source: MapMan bin assignment (PLAZA 5.0)

Genes assigned to this bin (1):
- SMO118G0087

MapMan bin: RNA biosynthesis > RNA polymerase II-dependent transcription > transcription initiation > TFIIh basal transcription factor complex > core module > component RAD3/XPD
Identifier: 15.3.3.5.1.1
Parent bin: RNA biosynthesis > RNA polymerase II-dependent transcription > transcription initiation > TFIIh basal transcription factor complex > core module
